# Cornified envelope formation - Calliphora vicina (urban bluebottle blowfly)
KEGG pathway cvj04382
Organism: Calliphora vicina (urban bluebottle blowfly) (Eukaryotes > Animals > Insects > Diptera)
Genes are placed on KEGG's reference pathway by orthology. The organism may not use every step.
Only part of this genome's gene assignments is listed here.
Class: Organismal Systems > Development and regeneration

Genes:
* lace (135950344): serine palmitoyltransferase [K00654; EC 2.3.1.50]
* Spt-I (135961023): serine palmitoyltransferase [K00654; EC 2.3.1.50]
* GlcT (135956722): ceramide glucosyltransferase [K00720; EC 2.4.1.80]
* 135963578: lysosomal acid glucosylceramidase-like [K01201; EC 3.2.1.45]
* Fur1 (135949132): furin [K01349; EC 3.4.21.75]
* Fur2 (135959123): furin [K01349; EC 3.4.21.75]
* Pp2A-29B (135952568): serine/threonine-protein phosphatase 2A regulatory subunit A [K03456]
* tws (135963642): serine/threonine-protein phosphatase 2A regulatory subunit B [K04354]
* mts (135952240): serine/threonine-protein phosphatase 2A catalytic subunit [K04382; EC 3.1.3.16]
* Kdsr (135949384): 3-dehydrosphinganine reductase [K04708; EC 1.1.1.102]
* Col4a1 (135951172): collagen type IV alpha [K06237]
* vkg (135951409): collagen type IV alpha [K06237]
* LanA (135953306): laminin, alpha 3/5 [K06240]
* Fatp2 (135959995): solute carrier family 27 (fatty acid transporter), member 1/4 [K08745; EC 6.2.1.-]
* Fatp3 (135960846): solute carrier family 27 (fatty acid transporter), member 1/4 [K08745; EC 6.2.1.-]
* 135954067: elongation of very long chain fatty acids protein 4 [K10249; EC 2.3.1.199]
* shot (135962018): dystonin [K10382]
* wdb (135948664): serine/threonine-protein phosphatase 2A regulatory subunit B' [K11584]
* wrd (135949277): serine/threonine-protein phosphatase 2A regulatory subunit B' [K11584]
* 135952111: non-lysosomal glucosylceramidase [K17108; EC 3.2.1.45]
* Liprin-gamma (135962128): kazrin [K28344]
